# Biosynthesis of vancomycin group antibiotics - Streptomyces noursei ZPM
KEGG pathway sall01055
Organism: Streptomyces noursei ZPM (Prokaryotes > Bacteria > Actinomycetota > Streptomyces)
Projected from a reference pathway through KEGG orthologs, so not all of it need apply to this organism.
Class: Metabolism > Metabolism of terpenoids and polyketides

## Reactions
  dTDP-glucose => dTDP-4-oxo-6-deoxy-D-glucose. dTDP-glucose <=> dTDP-4-oxo-6-deoxy-D-glucose + H2O (R06513, EC 4.2.1.46). Catalysed by dTDP-glucose 4,6-dehydratase: SAZ_34320.
  dTDP-4-oxo-6-deoxy-D-glucose => dTDP-3,4-dioxo-2,6-dideoxy-D-glucose. dTDP-4-oxo-6-deoxy-D-glucose <=> dTDP-3,4-dioxo-2,6-dideoxy-D-glucose + H2O (R05518, EC 4.2.1.159). Catalysed by dTDP-4-dehydro-6-deoxy-alpha-D-glucopyranose 2,3-dehydratase: SAZ_34335.
  dTDP-3-amino-2,3,6-trideoxy-C-methyl-D-erythro-hexopyranos-4-ulose <=> dTDP-L-4-oxovancosamine (R06628, EC 5.1.3.-). Catalysed by 5-epimerase: SAZ_34380.
  3,5-Dihydroxyphenylglyoxylate => 3,5-Dihydroxy-phenylglycine. 3,5-Dihydroxy-phenylglycine + 2-Oxoglutarate <=> 3,5-Dihydroxyphenylglyoxylate + L-Glutamate (R06634, EC 2.6.1.103). Catalysed by (S)-3,5-dihydroxyphenylglycine transaminase: SAZ_03325.
  L-Tyrosine + 4-Hydroxyphenylglyoxylate => 3-(4-Hydroxyphenyl)pyruvate + L-4-Hydroxyphenylglycine. 4-Hydroxyphenylglyoxylate + L-Tyrosine <=> L-4-Hydroxyphenylglycine + 3-(4-Hydroxyphenyl)pyruvate (R06626, EC 2.6.1.103). Catalysed by (S)-3,5-dihydroxyphenylglycine transaminase: SAZ_03325.
  3-(4-Hydroxyphenyl)pyruvate => (S)-4-Hydroxymandelate. 3-(4-Hydroxyphenyl)pyruvate + Oxygen <=> (S)-4-Hydroxymandelate + CO2 (R06632, EC 1.13.11.46). Catalysed by 4-hydroxymandelate synthase: SAZ_03310.
  (S)-4-Hydroxymandelate => 4-Hydroxyphenylglyoxylate. (S)-4-Hydroxymandelate + Oxygen <=> 4-Hydroxyphenylglyoxylate + Hydrogen peroxide (R06633, EC 1.1.3.46). Catalysed by 4-hydroxymandelate oxidase: SAZ_03315.

## Compounds on the reference map, across all species
L-Tyrosine; Malonyl-CoA; dTDP-glucose; 3-(4-Hydroxyphenyl)pyruvate; (S)-4-Hydroxymandelate; 4-Hydroxyphenylglyoxylate; dTDP-3,4-dioxo-2,6-dideoxy-D-glucose; Vancomycin; dTDP-4-oxo-6-deoxy-D-glucose; Chloroeremomycin; 3,5-Dihydroxy-phenylglycine; dTDP-3-amino-2,3,6-trideoxy-4-keto-D-glucose; dTDP-3-amino-2,3,6-trideoxy-C-methyl-D-erythro-hexopyranos-4-ulose; dTDP-L-4-oxovancosamine; dTDP-L-epivancosamine; dTDP-L-vancosamine; L-4-Hydroxyphenylglycine; 3,5-Dihydroxyphenylacetyl-CoA; 3,5-Dihydroxyphenylglyoxylate

## Related pathways
  Phenylalanine, tyrosine and tryptophan biosynthesis; Amino sugar and nucleotide sugar metabolism; Pyruvate metabolism
